# Solute transport > primary active transport > V-type ATPase complex > membrane V0 subcomplex > subunit d

Organism: Allium sativum
Source: MapMan bin assignment (PLAZA 5.0)

Genes assigned to this bin (1):
- Asa3G02404

Identifier: 24.1.1.1.3
Parent bin: Solute transport > primary active transport > V-type ATPase complex > membrane V0 subcomplex
